ATE1
Organism: Homo sapiens
Evidence: text mining, prediction, high-throughput screens or automatic expansion of pathway diagrams; not curated as such by hand
Identifier: O95260
Protein name: Arginyl-tRNA--protein transferase 1

Text-mined or predicted regulation:
1. Transcription factors without a cited paper, each regulates transcription of ATE1: BACH2, ETV4, PAX8, SOX10 [ReMap, DoRothEA confidence D]; CEBPA, CTCF, E2F1, E2F4, ETS1, FOXA1, GATA2, GATA3, HNF4A, MITF, TFAP2C [PAZAR, DoRothEA confidence D]; GATA6 [JASPAR, ReMap, DoRothEA confidence C]; STAT1 [ARACNe-GTEx, PAZAR, DoRothEA confidence D]; YY1 [ENCODE-proximal]